# Bostr.15697s0347 targets

Organism: Boechera stricta
Source: PlantRegMap
Method: promoter motif matches that lie in conserved elements or pass the FunTFBS conservation filter

Targets with a functional binding site (FunTFBS) (14):
Bostr.0556s0745, Bostr.0597s0141, Bostr.10040s0111, Bostr.10199s0095, Bostr.15697s0198, Bostr.18351s0106, Bostr.25542s0018, Bostr.26833s0933, Bostr.28625s0009, Bostr.28625s0126, Bostr.4824s0074, Bostr.6864s0257, Bostr.7867s0425, Bostr.7867s1451

Targets with a motif in a conserved element (40):
Bostr.7867s0281, Bostr.13158s0088, Bostr.30275s0347, Bostr.23794s0076, Bostr.10689s0005, Bostr.2983s0191, Bostr.12659s0062, Bostr.10273s0386, Bostr.0568s0042, Bostr.25219s0350, Bostr.6251s0096, Bostr.7867s0836, Bostr.7128s0269, Bostr.28243s0001, Bostr.30275s0297, Bostr.17016s0002, Bostr.6864s0145, Bostr.25993s0364, Bostr.0556s0353, Bostr.0556s0493, Bostr.17016s0010, Bostr.27991s0180, Bostr.3359s0027, Bostr.1460s0035, Bostr.25993s0296,
Bostr.26833s0089, Bostr.7200s0097, Bostr.15774s0145, Bostr.10689s0100, Bostr.22252s0290, Bostr.0568s0169, Bostr.30275s0269, Bostr.29827s0283, Bostr.0556s0563, Bostr.10273s0413, Bostr.5022s0100, Bostr.26527s0341, Bostr.0568s0315, Bostr.0568s0041, Bostr.20505s0032
